MapMan bin: Cytoskeleton organisation > nuclear dynamics > nuclear movement > SUN-WIP cytoskeleton-nucleoskeleton-linker complex > inner nuclear envelope component Cter-SUN
Species: Olea europaea
Database: MapMan bin assignment (PLAZA 5.0)
Identifier: 20.4.2.1.1
Parent bin: Cytoskeleton organisation > nuclear dynamics > nuclear movement > SUN-WIP cytoskeleton-nucleoskeleton-linker complex

Genes assigned to this bin (1):
- Oeu013042.2
